A KEGG organism pathway
Organism: Peptoniphilus harei (Prokaryotes > Bacteria > other Bacillota > Peptoniphilus)
The steps and any description are KEGG's general ones. This genome's genes are matched to them by orthology.

[Reactions]
  1D-myo-Inositol 3-phosphate => myo-Inositol. 1D-myo-Inositol 3-phosphate + H2O <=> myo-Inositol + Orthophosphate (R01187, EC 3.1.3.25). Catalysed by myo-inositol-1(or 4)-monophosphatase: suhB (NCTC13077_00633).
  Inositol 1-phosphate => myo-Inositol. Inositol 1-phosphate + H2O <=> myo-Inositol + Orthophosphate (R01185, EC 3.1.3.25). Catalysed by myo-inositol-1(or 4)-monophosphatase: suhB.
  Glycerone phosphate => D-Glyceraldehyde 3-phosphate. D-Glyceraldehyde 3-phosphate <=> Glycerone phosphate (R01015, EC 5.3.1.1). Catalysed by triosephosphate isomerase (TIM): tpiA (NCTC13077_00508).
  myo-Inositol 4-phosphate => myo-Inositol. myo-Inositol 4-phosphate + H2O <=> myo-Inositol + Orthophosphate (R01186, EC 3.1.3.25). Catalysed by myo-inositol-1(or 4)-monophosphatase: suhB.

Name of this pathway: Inositol phosphate metabolism - Peptoniphilus harei
KEGG pathway phar00562
Class: Metabolism > Carbohydrate metabolism
